ORGLA06G0019100 targets (part 3 of 8)
Oryza glaberrima, PlantRegMap

Genes with the motif in their promoter, continued:
ORGLA02G0209500, ORGLA01G0239500, ORGLA01G0104700, EPlOGLG00000016712, ORGLA11G0124700, ORGLA09G0015700, EPlOGLG00000009685, EPlOGLG00000032591, ORGLA08G0069400, EPlOGLG00000027239, EPlOGLG00000018814, ORGLA06G0152500, ORGLA09G0084900, EPlOGLG00000001589, ORGLA07G0191400, EPlOGLG00000031604, EPlOGLG00000014366, EPlOGLG00000009059, ORGLA11G0172100, ORGLA11G0014400, ORGLA09G0105500, ORGLA05G0106400, ORGLA09G0084500, ORGLA01G0201900, EPlOGLG00000019641,
EPlOGLG00000020824, ORGLA01G0039300, ORGLA08G0124700, EPlOGLG00000012145, EPlOGLG00000017722, EPlOGLG00000003829, ORGLA06G0280200, ORGLA09G0123200, EPlOGLG00000003949, ORGLA08G0142100, ORGLA01G0338400, EPlOGLG00000025760, ORGLA06G0166300, ORGLA10G0137700, EPlOGLG00000001388, ORGLA04G0100500, ORGLA12G0062100, ORGLA09G0127400, ORGLA02G0306500, EPlOGLG00000025619, ORGLA01G0353700, EPlOGLG00000028777, EPlOGLG00000026689, EPlOGLG00000034692, ORGLA10G0004300,
EPlOGLG00000038849, EPlOGLG00000019776, EPlOGLG00000031562, EPlOGLG00000035539, ORGLA06G0207600, EPlOGLG00000024742, ORGLA03G0113400, ORGLA09G0149200, EPlOGLG00000019048, EPlOGLG00000003465, ORGLA11G0177300, EPlOGLG00000001798, ORGLA12G0183100, ORGLA01G0080800, EPlOGLG00000021267, ORGLA06G0175700, ORGLA01G0217600, EPlOGLG00000018835, ORGLA08G0133700, ORGLA02G0026100, EPlOGLG00000019106, EPlOGLG00000034087, EPlOGLG00000001635, ORGLA06G0173400, EPlOGLG00000028602,
EPlOGLG00000009528, ORGLA04G0087700, ORGLA02G0075800, ORGLA01G0349300, ORGLA05G0023100, ORGLA05G0020000, ORGLA06G0200200, ORGLA12G0101800, EPlOGLG00000018461, ORGLA04G0223300, ORGLA02G0154000, EPlOGLG00000020162, ORGLA11G0016900, ORGLA06G0150200, ORGLA03G0354700, ORGLA02G0203000, ORGLA07G0218800, EPlOGLG00000031725, ORGLA01G0287100, EPlOGLG00000031839, ORGLA05G0110600, EPlOGLG00000031185, EPlOGLG00000031478, ORGLA08G0230100, EPlOGLG00000031933,
ORGLA07G0258900, EPlOGLG00000019517, EPlOGLG00000035613, EPlOGLG00000034474, EPlOGLG00000018601, ORGLA01G0302500, ORGLA03G0307000, ORGLA04G0098900, EPlOGLG00000013784, EPlOGLG00000033728, ORGLA09G0097600, EPlOGLG00000035068, ORGLA12G0021000, ORGLA11G0157500, EPlOGLG00000029412, ORGLA08G0001100, ORGLA05G0083100, EPlOGLG00000002282, ORGLA12G0080300, EPlOGLG00000033881, ORGLA02G0041400, EPlOGLG00000011006, EPlOGLG00000011960, ORGLA12G0060700, ORGLA07G0160700,
EPlOGLG00000036075, ORGLA02G0336600, ORGLA05G0135700, EPlOGLG00000001564, EPlOGLG00000012104, ORGLA05G0049700, ORGLA12G0146500, EPlOGLG00000035511, EPlOGLG00000019968, ORGLA03G0346900, ORGLA05G0147800, ORGLA09G0075700, ORGLA01G0391500, ORGLA11G0000600, EPlOGLG00000001619, EPlOGLG00000041025, EPlOGLG00000003345, ORGLA03G0096100, EPlOGLG00000012791, ORGLA02G0172500, ORGLA08G0167100, EPlOGLG00000038533, ORGLA04G0189600, EPlOGLG00000018103, EPlOGLG00000024998,
EPlOGLG00000015472, ORGLA01G0193200, ORGLA01G0091400, ORGLA04G0203800, ORGLA05G0131000, ORGLA07G0139300, EPlOGLG00000004645, EPlOGLG00000023802, ORGLA10G0070500, EPlOGLG00000004715, EPlOGLG00000034116, EPlOGLG00000031706, ORGLA09G0087600, EPlOGLG00000010556, ORGLA02G0114900, EPlOGLG00000019790, EPlOGLG00000031367, EPlOGLG00000033564, EPlOGLG00000031189, ORGLA04G0236700, EPlOGLG00000017638, EPlOGLG00000036990, ORGLA01G0380200, ORGLA10G0126500, ORGLA03G0283900,
ORGLA04G0180100, EPlOGLG00000038674, EPlOGLG00000022391, EPlOGLG00000004328, ORGLA06G0144900, ORGLA12G0197100, EPlOGLG00000018926, ORGLA02G0321600, EPlOGLG00000007494, ORGLA04G0261500, EPlOGLG00000014675, ORGLA06G0004800, EPlOGLG00000001442, ORGLA06G0228700, ORGLA03G0316300, ORGLA02G0077900, ORGLA05G0238200, ORGLA02G0029300, EPlOGLG00000012077, ORGLA03G0032700, ORGLA08G0081900, EPlOGLG00000039854, ORGLA11G0219900, EPlOGLG00000002696, ORGLA03G0003100,
ORGLA07G0252900, ORGLA02G0053800, EPlOGLG00000003280, ORGLA03G0324800, ORGLA03G0382400, ORGLA08G0143400, EPlOGLG00000001264, ORGLA01G0025600, EPlOGLG00000006774, ORGLA01G0277900, EPlOGLG00000032675, EPlOGLG00000014092, ORGLA01G0144700, EPlOGLG00000022451, ORGLA01G0143600, ORGLA03G0223200, EPlOGLG00000032597, ORGLA02G0236700, ORGLA03G0180100, EPlOGLG00000017281, ORGLA02G0316700, ORGLA02G0088800, ORGLA03G0032300, ORGLA11G0039200, EPlOGLG00000027935,
EPlOGLG00000034221, ORGLA12G0162700, EPlOGLG00000031586, EPlOGLG00000012185, ORGLA05G0069800, EPlOGLG00000019233, ORGLA12G0031800, ORGLA04G0143200, EPlOGLG00000030770, ORGLA01G0106300, ORGLA06G0108800, EPlOGLG00000018029, ORGLA05G0175200, EPlOGLG00000031548, EPlOGLG00000029422, EPlOGLG00000029741, ORGLA01G0352400, ORGLA04G0073500, ORGLA01G0097500, EPlOGLG00000032220, ORGLA05G0169500, ORGLA10G0016100, ORGLA01G0164300, EPlOGLG00000002775, ORGLA05G0099400,
ORGLA07G0114800, ORGLA05G0003100, ORGLA01G0115600, ORGLA05G0164800, ORGLA04G0187200, ORGLA01G0338100, ORGLA01G0231900, ORGLA01G0053000, ORGLA12G0171200, EPlOGLG00000009354, EPlOGLG00000031610, EPlOGLG00000000071, EPlOGLG00000024108, ORGLA02G0320300, ORGLA02G0088200, ORGLA06G0128300, EPlOGLG00000034482, ORGLA11G0183600, ORGLA10G0115700, EPlOGLG00000033645, EPlOGLG00000016957, EPlOGLG00000037241, EPlOGLG00000039686, ORGLA01G0271800, ORGLA03G0391900,
EPlOGLG00000001082, ORGLA09G0138600, ORGLA06G0293800, ORGLA03G0361400, ORGLA06G0028300, EPlOGLG00000026324, EPlOGLG00000034463, EPlOGLG00000022481, ORGLA08G0122600, ORGLA03G0390400, ORGLA08G0065400, ORGLA04G0222300, EPlOGLG00000035066, ORGLA12G0048900, ORGLA06G0193000, EPlOGLG00000003088, EPlOGLG00000020247, ORGLA07G0107900, ORGLA08G0099300, ORGLA04G0206900, ORGLA01G0230200, ORGLA10G0035600, ORGLA04G0059300, ORGLA03G0121100, EPlOGLG00000012436,
ORGLA04G0125400, EPlOGLG00000012897, EPlOGLG00000006398, EPlOGLG00000019592, EPlOGLG00000008303, EPlOGLG00000005565, EPlOGLG00000002703, ORGLA02G0321300, EPlOGLG00000030791, ORGLA09G0047700, ORGLA11G0041300, ORGLA07G0193600, ORGLA02G0133300, ORGLA01G0154000, ORGLA03G0061100, EPlOGLG00000034235, EPlOGLG00000018158, ORGLA08G0100200, ORGLA03G0215800, EPlOGLG00000001831, ORGLA08G0228000, ORGLA09G0139700, EPlOGLG00000029271, EPlOGLG00000041081, ORGLA01G0011500,
EPlOGLG00000002329, EPlOGLG00000014126, ORGLA03G0004900, ORGLA11G0071500, ORGLA05G0109500, EPlOGLG00000019303, ORGLA02G0000800, EPlOGLG00000001124, ORGLA06G0140100, EPlOGLG00000034284, ORGLA02G0293400, ORGLA09G0160300, ORGLA02G0201700, ORGLA05G0023200, ORGLA08G0038700, ORGLA04G0206000, EPlOGLG00000033454, EPlOGLG00000035463, ORGLA06G0251600, ORGLA11G0074400, ORGLA02G0007000, ORGLA03G0143700, EPlOGLG00000024180, ORGLA09G0065900, ORGLA07G0173600,
EPlOGLG00000019380, EPlOGLG00000036915, EPlOGLG00000036183, ORGLA02G0056000, EPlOGLG00000002289, EPlOGLG00000014574, EPlOGLG00000022238, ORGLA01G0149100, ORGLA04G0080900, ORGLA06G0041500, ORGLA02G0283000, EPlOGLG00000039029, EPlOGLG00000002684, ORGLA02G0337600, ORGLA05G0013400, EPlOGLG00000015551, ORGLA10G0040400, EPlOGLG00000018334, ORGLA11G0023900, ORGLA06G0149400, EPlOGLG00000022701, EPlOGLG00000030953, ORGLA10G0041100, EPlOGLG00000037675, EPlOGLG00000021023,
ORGLA07G0161900, ORGLA07G0072900, ORGLA02G0291800, ORGLA04G0275600, EPlOGLG00000001803, EPlOGLG00000001262, EPlOGLG00000027302, EPlOGLG00000021387, ORGLA11G0210000, ORGLA09G0128900, ORGLA03G0077100, ORGLA05G0122700, EPlOGLG00000034908, EPlOGLG00000033974, ORGLA01G0395800, EPlOGLG00000016302, EPlOGLG00000018829, ORGLA09G0176400, ORGLA01G0343100, EPlOGLG00000025912, EPlOGLG00000033534, ORGLA03G0047800, EPlOGLG00000039585, EPlOGLG00000011662, EPlOGLG00000036926,
ORGLA08G0221900, EPlOGLG00000030957, EPlOGLG00000032594, EPlOGLG00000016711, ORGLA04G0039900, EPlOGLG00000041017, ORGLA04G0243200, EPlOGLG00000030152, EPlOGLG00000008524, EPlOGLG00000004050, EPlOGLG00000002317, ORGLA10G0109500, ORGLA05G0169600, EPlOGLG00000034688, EPlOGLG00000002247, ORGLA12G0158400, ORGLA01G0055000, EPlOGLG00000018442, EPlOGLG00000003116, ORGLA07G0027300, ORGLA04G0210100, ORGLA03G0025100, EPlOGLG00000013066, EPlOGLG00000019404, EPlOGLG00000023609,
ORGLA12G0063300, EPlOGLG00000035625, EPlOGLG00000016353, EPlOGLG00000010672, EPlOGLG00000035551, ORGLA09G0082100, EPlOGLG00000009478, ORGLA04G0083700, EPlOGLG00000009550, EPlOGLG00000001050, ORGLA01G0242800, EPlOGLG00000015700, ORGLA07G0135900, ORGLA04G0258600, ORGLA10G0087500, ORGLA12G0007600, EPlOGLG00000029704, EPlOGLG00000018828, ORGLA06G0141600, EPlOGLG00000005676, EPlOGLG00000033225, EPlOGLG00000029194, EPlOGLG00000017748, EPlOGLG00000022024, ORGLA12G0020600,
ORGLA07G0192100, ORGLA01G0404300, ORGLA05G0118200, EPlOGLG00000003097, ORGLA01G0010600, ORGLA10G0054100, ORGLA11G0212100, ORGLA12G0112500, ORGLA02G0179000, ORGLA07G0241600, ORGLA07G0078500, ORGLA05G0107300, ORGLA12G0191900, ORGLA11G0165400, ORGLA03G0083200, EPlOGLG00000019206, ORGLA04G0188000, ORGLA09G0175900, ORGLA03G0270600, ORGLA07G0082700, ORGLA08G0008000, EPlOGLG00000031228, EPlOGLG00000032653, ORGLA12G0083500, ORGLA01G0141800,
EPlOGLG00000016092, EPlOGLG00000013635, EPlOGLG00000003139, atpH, ORGLA10G0057000, EPlOGLG00000001412, EPlOGLG00000028286, ORGLA04G0191100, EPlOGLG00000019758, ORGLA02G0244800, ORGLA12G0140900, ORGLA02G0356100, EPlOGLG00000000900, ORGLA07G0023800, EPlOGLG00000012430, ORGLA12G0103800, ORGLA11G0189300, EPlOGLG00000001937, ORGLA02G0335300, ORGLA09G0113300, ORGLA08G0125300, EPlOGLG00000030910, ORGLA08G0196700, EPlOGLG00000031408, ORGLA09G0132100,
ORGLA09G0164200, EPlOGLG00000016088, EPlOGLG00000000824, EPlOGLG00000035657, EPlOGLG00000032308, ORGLA07G0099800, ORGLA06G0020000, ORGLA01G0023700, ORGLA01G0409000, EPlOGLG00000016587, ORGLA02G0062500, EPlOGLG00000020929, EPlOGLG00000031247, EPlOGLG00000036844, ORGLA11G0043000, EPlOGLG00000036833, ORGLA06G0010500, ORGLA01G0031900, EPlOGLG00000002778, ORGLA03G0405300, ORGLA07G0169200, ORGLA05G0222800, ORGLA08G0183000, EPlOGLG00000034358, ORGLA12G0100900,
EPlOGLG00000015739, EPlOGLG00000036475, EPlOGLG00000032835, EPlOGLG00000001859, EPlOGLG00000029180, ORGLA11G0161000, ORGLA03G0171900, EPlOGLG00000028614, EPlOGLG00000026788, EPlOGLG00000008886, ORGLA11G0129500, EPlOGLG00000029343, EPlOGLG00000032587, ORGLA08G0024400, ORGLA03G0004200, ORGLA02G0337100, ORGLA01G0281700, EPlOGLG00000030695, ORGLA06G0159500, EPlOGLG00000040970, EPlOGLG00000005002, ORGLA11G0067700, ORGLA02G0097500, ORGLA09G0100600, ORGLA02G0172700,
EPlOGLG00000020903, EPlOGLG00000001821, EPlOGLG00000039798, ORGLA03G0112100, ORGLA05G0246800, ORGLA08G0028400, ORGLA11G0064000, ORGLA07G0095300, ORGLA11G0040400, ORGLA06G0134600, ORGLA08G0004900, ORGLA07G0184000, ORGLA10G0001600, ORGLA03G0381900, EPlOGLG00000002099, ORGLA01G0203900, ORGLA07G0176000, EPlOGLG00000014940, ORGLA03G0139700, EPlOGLG00000020315, ORGLA11G0137000, ORGLA01G0136100, ORGLA04G0110500, ORGLA05G0008400, ORGLA06G0134200,
EPlOGLG00000019840, EPlOGLG00000001435, ORGLA06G0124200, ORGLA08G0062900, ORGLA09G0178300, EPlOGLG00000001641, ORGLA02G0195000, ORGLA10G0148400, ORGLA08G0179900, ORGLA05G0234900, EPlOGLG00000009143, ORGLA02G0194800, ORGLA01G0385000, ORGLA02G0316800, ORGLA03G0280300, ORGLA03G0198600, EPlOGLG00000024780, ORGLA10G0019800, ORGLA03G0388300, EPlOGLG00000031703, EPlOGLG00000010314, ORGLA06G0114600, ORGLA01G0406400, EPlOGLG00000009830, ORGLA02G0066900,
ORGLA11G0147200, ORGLA07G0097600, ORGLA05G0011000, EPlOGLG00000004097, ORGLA01G0237900, EPlOGLG00000002407, EPlOGLG00000001742, EPlOGLG00000001781, EPlOGLG00000015163, EPlOGLG00000023704, ORGLA12G0069500, ORGLA01G0235400, EPlOGLG00000031650, ORGLA02G0158600, ORGLA02G0307600, EPlOGLG00000041011, ORGLA08G0003800, ORGLA06G0032700, ORGLA02G0312700, EPlOGLG00000024236, ORGLA01G0042100, EPlOGLG00000030643, EPlOGLG00000007168, ORGLA08G0045600, ORGLA10G0046400,
EPlOGLG00000023937, ORGLA02G0012700, EPlOGLG00000000854, EPlOGLG00000015095, ORGLA08G0001200, EPlOGLG00000002368, ORGLA11G0085800, EPlOGLG00000023876, EPlOGLG00000025209, ORGLA01G0156400, EPlOGLG00000016523, ORGLA06G0166900, EPlOGLG00000009275, ORGLA07G0045800, EPlOGLG00000020749, EPlOGLG00000013644, ORGLA08G0134900, EPlOGLG00000025927, ORGLA03G0243700, EPlOGLG00000036038, EPlOGLG00000033977, EPlOGLG00000008454, EPlOGLG00000037267, EPlOGLG00000003157, ORGLA03G0307900,
EPlOGLG00000001911, ORGLA03G0367200, ORGLA11G0006000, EPlOGLG00000029753, ORGLA10G0054000, EPlOGLG00000035503, ORGLA04G0050800, EPlOGLG00000036739, ORGLA11G0110000, ORGLA10G0077200, EPlOGLG00000030201, EPlOGLG00000031734, ORGLA09G0121100, ORGLA10G0075900, EPlOGLG00000008249, EPlOGLG00000023812, ORGLA11G0035300, EPlOGLG00000039559, ORGLA01G0164700, EPlOGLG00000025710, EPlOGLG00000035990, EPlOGLG00000007687, ORGLA07G0195100, ORGLA07G0162200, ORGLA01G0306400,
EPlOGLG00000027275, EPlOGLG00000002978, EPlOGLG00000031611, EPlOGLG00000016901, EPlOGLG00000028459, ORGLA01G0335900, EPlOGLG00000024402, ORGLA02G0018300, EPlOGLG00000010242, ORGLA08G0155000, ORGLA01G0196200, ORGLA05G0079700, ORGLA03G0186400, ORGLA05G0099600, ORGLA03G0387800, EPlOGLG00000016807, EPlOGLG00000002195, ORGLA03G0110400, EPlOGLG00000014778, ORGLA04G0225000, ORGLA04G0025700, EPlOGLG00000039887, ORGLA02G0142700, EPlOGLG00000002308, EPlOGLG00000019299,
ORGLA05G0056000, ORGLA04G0128500, ORGLA05G0214700, ORGLA03G0348900, ORGLA08G0235000, ORGLA06G0021000, EPlOGLG00000011103, EPlOGLG00000028636, ORGLA01G0025300, EPlOGLG00000036296, ORGLA01G0356200, ORGLA01G0016800, EPlOGLG00000031853, EPlOGLG00000018733, ORGLA01G0318100, ORGLA05G0075000, ORGLA08G0199700, ORGLA03G0295400, EPlOGLG00000019694, EPlOGLG00000015584, ORGLA12G0084300, ORGLA09G0154900, EPlOGLG00000000827, EPlOGLG00000030958, ORGLA04G0117200,
ORGLA09G0062800, EPlOGLG00000001805, EPlOGLG00000011227, EPlOGLG00000014665, ORGLA01G0391900, ORGLA03G0408100, ORGLA01G0096700, EPlOGLG00000034684, ORGLA10G0148100, ORGLA06G0143000, ORGLA03G0207200, ORGLA08G0046000, EPlOGLG00000037451, ORGLA07G0040900, ORGLA01G0206600, ORGLA02G0298000, ORGLA11G0115700, EPlOGLG00000037405, ORGLA01G0163600, EPlOGLG00000006020, ORGLA06G0050200, ORGLA03G0384100, ORGLA09G0049100, EPlOGLG00000031393, ORGLA07G0072400,
EPlOGLG00000034083, EPlOGLG00000033823, EPlOGLG00000001980, ORGLA06G0299800, ORGLA12G0040200, EPlOGLG00000013563, EPlOGLG00000001868, ORGLA01G0052200, EPlOGLG00000035518, ORGLA08G0028800, ORGLA01G0341200, ORGLA08G0018400, ORGLA11G0085200, ORGLA01G0249600, EPlOGLG00000034103, ORGLA11G0015800, EPlOGLG00000011818, ORGLA08G0100800, EPlOGLG00000029174, EPlOGLG00000024494, ORGLA09G0071300, EPlOGLG00000012815, ORGLA09G0156900, ORGLA01G0402900, ORGLA03G0160700,
ORGLA05G0133000, EPlOGLG00000033591, ORGLA03G0129500, ORGLA07G0130500, ORGLA07G0081400, ORGLA07G0193100, ORGLA04G0269300, ORGLA12G0042000, ORGLA03G0269300, EPlOGLG00000012172, ORGLA03G0313600, EPlOGLG00000021424, ORGLA08G0089300, EPlOGLG00000017687, EPlOGLG00000015298, EPlOGLG00000034604, ORGLA06G0188400, ORGLA03G0080500, ORGLA04G0130000, ORGLA06G0256700, ORGLA07G0125900, ORGLA09G0108200, ORGLA10G0050700, ORGLA09G0006900, EPlOGLG00000032343,
ORGLA08G0087700, ORGLA03G0239500, ORGLA04G0122900, EPlOGLG00000034030, EPlOGLG00000009303, EPlOGLG00000007539, EPlOGLG00000018636, EPlOGLG00000002280, ORGLA05G0025400, ORGLA09G0002700, EPlOGLG00000036029, ORGLA06G0155400, ORGLA11G0052100, EPlOGLG00000029455, EPlOGLG00000038884, EPlOGLG00000001568, ORGLA10G0018400, ORGLA04G0170100, ORGLA05G0024900, ORGLA06G0030400, ORGLA06G0252800, ORGLA02G0117100, ORGLA05G0105700, ORGLA11G0210500, ORGLA05G0105300,
EPlOGLG00000001116, ORGLA08G0164900, EPlOGLG00000015672, EPlOGLG00000023135, EPlOGLG00000038943, EPlOGLG00000022250, ORGLA03G0208800, ORGLA09G0123300, EPlOGLG00000032879, ORGLA03G0361000, ORGLA02G0012600, ORGLA07G0159600, ORGLA03G0334800, ORGLA02G0077000, ORGLA08G0148300, ORGLA03G0317400, EPlOGLG00000017928, ORGLA05G0221400, EPlOGLG00000012971, ORGLA03G0228500, EPlOGLG00000040112, EPlOGLG00000018089, ORGLA12G0002000, ORGLA02G0314300, ORGLA06G0104300,
ORGLA01G0017600, EPlOGLG00000012321, ORGLA03G0391100, EPlOGLG00000002628, EPlOGLG00000025755, EPlOGLG00000000988, ORGLA04G0164400, EPlOGLG00000023111, ORGLA09G0102200, ORGLA12G0152400, ORGLA03G0247200, EPlOGLG00000010561, EPlOGLG00000038417, ORGLA12G0201300, ORGLA03G0017100, EPlOGLG00000037285, EPlOGLG00000001870, EPlOGLG00000040447, ORGLA09G0126200, EPlOGLG00000030153, EPlOGLG00000040996, ORGLA05G0168800, ORGLA08G0146000, ORGLA02G0065000, ORGLA09G0131400,
EPlOGLG00000007067, ORGLA03G0404200, EPlOGLG00000019748, ORGLA06G0059800, ORGLA08G0139000, ORGLA06G0281900, ORGLA12G0127900, ORGLA02G0143300, ORGLA07G0188600, ORGLA02G0038000, ORGLA04G0266600, EPlOGLG00000025817, EPlOGLG00000015643, ORGLA03G0037900, ORGLA07G0016600, ORGLA01G0107600, ORGLA02G0137600, EPlOGLG00000014731, ORGLA03G0211900, ORGLA06G0147000, EPlOGLG00000008759, ORGLA01G0153500, ORGLA10G0149500, EPlOGLG00000027734, ORGLA03G0363900,
ORGLA03G0162400, EPlOGLG00000016256, ORGLA09G0044000, EPlOGLG00000041043, ORGLA06G0172700, ORGLA10G0093000, EPlOGLG00000020011, ORGLA03G0051100, ORGLA02G0192900, EPlOGLG00000036153, ORGLA04G0119000, EPlOGLG00000011785, ORGLA01G0247500, ORGLA12G0204800, ORGLA03G0001200, ORGLA12G0175000, EPlOGLG00000027394, EPlOGLG00000033462, ORGLA04G0057900, ORGLA04G0278700, EPlOGLG00000001595, ORGLA04G0015000, ORGLA11G0201200, ORGLA03G0401600, EPlOGLG00000037600,
EPlOGLG00000017794, EPlOGLG00000000680, EPlOGLG00000033590, ORGLA07G0021900, ORGLA11G0137600, ORGLA12G0051400, EPlOGLG00000041085, ORGLA02G0115900, ORGLA05G0244200, EPlOGLG00000001737, EPlOGLG00000006138, ORGLA02G0184500, ORGLA07G0150900, EPlOGLG00000001984, EPlOGLG00000029380, EPlOGLG00000035501, ORGLA11G0007500, EPlOGLG00000028891, EPlOGLG00000018280, EPlOGLG00000028164, ORGLA11G0032000, ORGLA10G0123200, ORGLA05G0197100, EPlOGLG00000018236, ORGLA04G0168800,
EPlOGLG00000031093, EPlOGLG00000018962, ORGLA10G0114300, EPlOGLG00000029866, ORGLA01G0152000, ORGLA07G0233500, ORGLA07G0011600, ORGLA12G0033400, EPlOGLG00000018459, ORGLA02G0280400, ORGLA12G0149100, ORGLA03G0019800, ORGLA03G0195600, ORGLA03G0124600, EPlOGLG00000007172, ORGLA09G0035000, EPlOGLG00000027054, ORGLA02G0216600, ORGLA11G0077900, ORGLA07G0085500, ORGLA03G0216300, ORGLA03G0038600, EPlOGLG00000020287, EPlOGLG00000015606, EPlOGLG00000029021,
ORGLA06G0049300, ORGLA02G0142100, EPlOGLG00000018861, EPlOGLG00000009032, ORGLA05G0211400, ORGLA07G0222500, EPlOGLG00000015487, ORGLA02G0173800, ORGLA09G0097400, EPlOGLG00000004722, EPlOGLG00000007552, ORGLA01G0183600, EPlOGLG00000019029, ORGLA03G0094000, ORGLA06G0256200, ORGLA04G0217600, EPlOGLG00000001772, EPlOGLG00000028454, EPlOGLG00000033537, EPlOGLG00000002121, EPlOGLG00000013173, ORGLA06G0250200, ORGLA04G0156000, EPlOGLG00000034553, EPlOGLG00000013773,
EPlOGLG00000040965, ORGLA07G0230700, ORGLA02G0211900, ORGLA03G0289800, ORGLA01G0299000, EPlOGLG00000001332, EPlOGLG00000001528, ORGLA03G0229800, ORGLA02G0194000, ORGLA09G0104400, ORGLA03G0302500, ORGLA03G0328900, ORGLA06G0180300, EPlOGLG00000006727, ORGLA07G0169100, EPlOGLG00000030584, ORGLA03G0265500, ORGLA06G0147400, ORGLA03G0247300, ORGLA01G0144900, EPlOGLG00000036022, ORGLA09G0134200, EPlOGLG00000018452, ORGLA01G0172300, ORGLA03G0215600,
ORGLA08G0088600, EPlOGLG00000008164, ORGLA02G0272200, ORGLA05G0226200, ORGLA02G0056100, EPlOGLG00000002093, ORGLA07G0040100, ORGLA05G0086400, EPlOGLG00000019512, EPlOGLG00000023761, ORGLA02G0300000, ORGLA07G0147500, EPlOGLG00000000820, ORGLA09G0061200, ORGLA02G0097900, EPlOGLG00000022979, EPlOGLG00000009897, EPlOGLG00000026870, EPlOGLG00000003367, ORGLA02G0335900, EPlOGLG00000015196, EPlOGLG00000004467, ORGLA11G0076500, ORGLA05G0224300, ORGLA10G0103200,
ORGLA01G0250900, EPlOGLG00000027252, EPlOGLG00000030184, ORGLA02G0041700, ORGLA04G0010200, EPlOGLG00000041063, EPlOGLG00000034515, EPlOGLG00000001747, EPlOGLG00000020142, EPlOGLG00000024339, ORGLA03G0162200, EPlOGLG00000010482, ORGLA10G0082600, EPlOGLG00000035647, ORGLA09G0056600, ORGLA05G0212900, EPlOGLG00000007699, ORGLA02G0293300, EPlOGLG00000003077, ORGLA09G0020200, ORGLA05G0140400, ORGLA09G0098700, EPlOGLG00000020655, EPlOGLG00000001026, ORGLA06G0187600,
EPlOGLG00000008016, ORGLA01G0057900, EPlOGLG00000013196, EPlOGLG00000001838, EPlOGLG00000000722, EPlOGLG00000031797, EPlOGLG00000012747, ORGLA01G0311300, EPlOGLG00000019711, EPlOGLG00000013021, EPlOGLG00000030612, EPlOGLG00000011036, ORGLA04G0254600, EPlOGLG00000011477, EPlOGLG00000017279, EPlOGLG00000041029, EPlOGLG00000037621, ORGLA03G0264000, EPlOGLG00000024486, ORGLA04G0098200, EPlOGLG00000032589, ORGLA01G0131800, ORGLA06G0112200, ORGLA01G0348700, ORGLA06G0266500,
ORGLA07G0015500, EPlOGLG00000016324, ORGLA04G0154800, EPlOGLG00000001603, ORGLA02G0140400, EPlOGLG00000001815, EPlOGLG00000032316, EPlOGLG00000002743, ORGLA06G0248700, ORGLA06G0209600, ORGLA12G0116100, ORGLA04G0278100, ORGLA02G0248200, ORGLA02G0123400, ORGLA02G0314000, EPlOGLG00000003104, ORGLA06G0091900, EPlOGLG00000001667, ORGLA01G0062900, ORGLA08G0071400, EPlOGLG00000035748, EPlOGLG00000023434, ORGLA11G0203000, ORGLA08G0007900, EPlOGLG00000003335,
EPlOGLG00000039785, ORGLA10G0147900, ORGLA01G0018200, EPlOGLG00000003175, ORGLA12G0109300, ORGLA09G0142100, ORGLA02G0237700, ORGLA11G0213200, EPlOGLG00000035136, ORGLA12G0167000, ORGLA01G0404900, ORGLA12G0068400, ORGLA04G0186000, ORGLA08G0106300, EPlOGLG00000000033, ORGLA02G0249400, EPlOGLG00000009543, EPlOGLG00000014113, EPlOGLG00000001214, EPlOGLG00000010567, ORGLA01G0399100, EPlOGLG00000004006, ORGLA06G0020600, ORGLA04G0089700, EPlOGLG00000004458,
EPlOGLG00000018305, EPlOGLG00000012892, ORGLA09G0128000, EPlOGLG00000004568, EPlOGLG00000002707, ORGLA05G0143000, EPlOGLG00000000098, ORGLA02G0067200, EPlOGLG00000001880, EPlOGLG00000030058, ORGLA02G0263100, EPlOGLG00000001765, EPlOGLG00000020676, ORGLA08G0235900, ORGLA12G0182800, ORGLA01G0168500, EPlOGLG00000033756, EPlOGLG00000001613, ORGLA08G0214800, EPlOGLG00000017153, ORGLA03G0351800, ORGLA10G0102900, EPlOGLG00000012871, ORGLA01G0413200, ORGLA07G0052300,
EPlOGLG00000030467, EPlOGLG00000001721, EPlOGLG00000007669, EPlOGLG00000034100, ORGLA02G0226700, EPlOGLG00000003103, EPlOGLG00000006803, ORGLA07G0070300, ORGLA09G0109600, EPlOGLG00000019757, EPlOGLG00000005589, ORGLA05G0233600, ORGLA03G0236400, ORGLA03G0252800, ORGLA06G0158000, ORGLA05G0128200, ORGLA06G0299500, ORGLA06G0212200, EPlOGLG00000010120, EPlOGLG00000013680, EPlOGLG00000010486, ORGLA09G0103800, EPlOGLG00000010890, ORGLA07G0051300, ORGLA03G0258500,
EPlOGLG00000019003, ORGLA04G0200600, ORGLA07G0172100, EPlOGLG00000035261, EPlOGLG00000015535, EPlOGLG00000034298, ORGLA01G0231200, EPlOGLG00000029074, ORGLA10G0145700, ORGLA06G0238500, ORGLA11G0212300, ORGLA10G0004900, ORGLA09G0011200, ORGLA06G0287500, EPlOGLG00000012557, ORGLA01G0051800, EPlOGLG00000036097, ORGLA05G0061400, ORGLA12G0065200, EPlOGLG00000034206, EPlOGLG00000004546, EPlOGLG00000005659, ORGLA02G0077400, ORGLA11G0085300, ORGLA01G0089700,
EPlOGLG00000001748, EPlOGLG00000001487, EPlOGLG00000032252, EPlOGLG00000001955, ORGLA06G0281800, ORGLA02G0156900, ORGLA03G0285000, ORGLA09G0036600, EPlOGLG00000002299, EPlOGLG00000027248, EPlOGLG00000017356, ORGLA04G0192300, EPlOGLG00000032231, EPlOGLG00000028879, ORGLA01G0226600, EPlOGLG00000031487, ORGLA03G0242400, ORGLA03G0083100, ORGLA05G0109400, EPlOGLG00000002901, ORGLA06G0166100, EPlOGLG00000014202, ORGLA03G0260200, EPlOGLG00000019841, EPlOGLG00000019681,
ORGLA03G0116600, EPlOGLG00000011094, EPlOGLG00000009488, ORGLA03G0310000, EPlOGLG00000015829, ORGLA03G0259000, ORGLA03G0402000, ORGLA09G0132200, EPlOGLG00000028645, ORGLA08G0182100, ORGLA06G0231800, EPlOGLG00000038142, ORGLA04G0266000, EPlOGLG00000007161, ORGLA05G0164900, EPlOGLG00000018471, ORGLA03G0094600, ORGLA04G0123000, EPlOGLG00000029381, EPlOGLG00000025046, ORGLA02G0055900, EPlOGLG00000015662, ORGLA07G0094100, ORGLA05G0192500, ORGLA06G0180500,
ORGLA03G0288500, EPlOGLG00000026878, ORGLA03G0371400, ORGLA08G0032000, EPlOGLG00000009314, ORGLA08G0116500, EPlOGLG00000019161, ORGLA10G0014600, EPlOGLG00000034589, EPlOGLG00000018939, EPlOGLG00000037228, ORGLA07G0058300, ORGLA01G0100900, EPlOGLG00000018060, ORGLA08G0036400, EPlOGLG00000038742, ORGLA01G0038100, ORGLA04G0189700, ORGLA08G0197800, EPlOGLG00000001925, ORGLA05G0040200, EPlOGLG00000001875, ORGLA08G0116700, ORGLA09G0031100, EPlOGLG00000001676,
EPlOGLG00000015485, ORGLA09G0038200, ORGLA03G0293100, EPlOGLG00000036462, ORGLA09G0184000, EPlOGLG00000008053, ORGLA03G0215200, ORGLA11G0076600, EPlOGLG00000011037, ORGLA12G0093100, ORGLA10G0123500, EPlOGLG00000035646, ORGLA02G0226000, EPlOGLG00000023180, ORGLA08G0016100, ORGLA02G0206700, EPlOGLG00000019043, ORGLA02G0162700, ORGLA06G0024700, ORGLA11G0202100, ORGLA10G0043900, EPlOGLG00000033090, EPlOGLG00000030202, EPlOGLG00000016924, EPlOGLG00000038139,
EPlOGLG00000000845, ORGLA04G0044300, ORGLA06G0235200, ORGLA12G0180200, EPlOGLG00000031514, ORGLA05G0155200, ORGLA02G0242300, ORGLA04G0078700, ORGLA11G0027700, EPlOGLG00000007396, ORGLA01G0007900, ORGLA11G0219700, ORGLA07G0154700, EPlOGLG00000041088, EPlOGLG00000003147, ORGLA08G0026300, EPlOGLG00000006972, EPlOGLG00000029531, ORGLA07G0115100, ORGLA02G0311500, EPlOGLG00000006259, EPlOGLG00000026798, EPlOGLG00000006780, ORGLA09G0159800, ORGLA06G0261100,
ORGLA10G0074100, EPlOGLG00000030938, ORGLA11G0088700, EPlOGLG00000003160, EPlOGLG00000034309, ORGLA11G0117000, EPlOGLG00000029162, EPlOGLG00000020023, ORGLA01G0133700, EPlOGLG00000031530, ORGLA12G0104700, ORGLA07G0111400, EPlOGLG00000002228, ORGLA06G0158200, ORGLA07G0067200, EPlOGLG00000004248, ORGLA04G0275500, ORGLA07G0065600, ORGLA01G0097200, ORGLA04G0129600, EPlOGLG00000008433, ORGLA05G0226400, ORGLA01G0004500, ORGLA04G0174100, ORGLA04G0235100,
EPlOGLG00000004747, ORGLA05G0021000, ORGLA12G0123300, ORGLA05G0102000, ORGLA05G0108500, ORGLA02G0045900, ORGLA02G0150700, ORGLA11G0142700, ORGLA03G0279200, ORGLA03G0160100, EPlOGLG00000016692, EPlOGLG00000025959, ORGLA03G0133700, ORGLA04G0079400, ORGLA08G0179800, EPlOGLG00000029812, ORGLA02G0127500, EPlOGLG00000024067, EPlOGLG00000018666, ORGLA03G0253000, EPlOGLG00000029765, ORGLA08G0139200, EPlOGLG00000033389, EPlOGLG00000035631, EPlOGLG00000021118,
ORGLA06G0175100, EPlOGLG00000001833, ORGLA04G0154900, ORGLA01G0335200, ORGLA03G0009300, ORGLA05G0089500, ORGLA02G0000300, ORGLA05G0107600, EPlOGLG00000011791, EPlOGLG00000015588, ORGLA02G0359800, ORGLA03G0191600, ORGLA04G0029600, EPlOGLG00000016559, ORGLA01G0346400, EPlOGLG00000004098, ORGLA07G0242900, EPlOGLG00000002784, ORGLA12G0099400, EPlOGLG00000005738, EPlOGLG00000001848, ORGLA01G0098800, ORGLA11G0076400, ORGLA11G0156900, EPlOGLG00000018443
